A KEGG organism pathway
Organism: Simonsiella muelleri (Prokaryotes > Bacteria > Betaproteobacteria > Simonsiella)
Projected from a reference pathway through KEGG orthologs, so not all of it need apply to this organism.

## Reaction sequence 1 (genes listed for only part of it)
1. 3-Phospho-D-glycerate => 3-Phosphonooxypyruvate. Reaction R01513. No gene is listed for this step.
2. 3-Phosphonooxypyruvate => O-Phospho-L-serine. O-Phospho-L-serine + 2-Oxoglutarate <=> 3-Phosphonooxypyruvate + L-Glutamate (R04173, EC 2.6.1.52). Catalysed by phosphoserine aminotransferase: BWP33_02090.
3. O-Phospho-L-serine => L-Serine. O-Phospho-L-serine + H2O <=> L-Serine + Orthophosphate (R00582, EC 3.1.3.3). Catalysed by phosphoserine phosphatase: BWP33_04845.

## Reaction sequence 2 (genes listed for only part of it)
1. Formaldehyde => Glycerone. Reaction R01440. No gene is listed for this step.
2. Glycerone => Glycerone phosphate. Reaction R01011. No gene is listed for this step.
3. Glycerone phosphate <=> D-Fructose 1,6-bisphosphate. D-Fructose 1,6-bisphosphate <=> Glycerone phosphate + D-Glyceraldehyde 3-phosphate (R01068, EC 4.1.2.13). Catalysed by fructose-bisphosphate aldolase, class II: BWP33_04875.
4. D-Fructose 1,6-bisphosphate => D-Fructose 6-phosphate. D-Fructose 1,6-bisphosphate + H2O <=> D-Fructose 6-phosphate + Orthophosphate (R00762, EC 3.1.3.11). Catalysed by fructose-1,6-bisphosphatase I: BWP33_01830.

## Further reactions
* Glycine => L-Serine. 5,10-Methylenetetrahydrofolate + Glycine + H2O <=> Tetrahydrofolate + L-Serine (R00945, EC 2.1.2.1). Catalysed by glycine hydroxymethyltransferase: glyA (BWP33_02975).
* 2-Phospho-D-glycerate <=> Phosphoenolpyruvate. 2-Phospho-D-glycerate <=> Phosphoenolpyruvate + H2O (R00658, EC 4.2.1.11). Catalysed by enolase 1/2/3: BWP33_09675.
* Phosphoenolpyruvate => Oxaloacetate. Orthophosphate + Oxaloacetate <=> H2O + Phosphoenolpyruvate + CO2 (R00345, EC 4.1.1.31). Catalysed by phosphoenolpyruvate carboxylase: BWP33_01050.
* Oxaloacetate => (S)-Malate. (S)-Malate + NAD+ <=> Oxaloacetate + NADH + H+ (R00342, EC 1.1.1.37). Catalysed by malate dehydrogenase: BWP33_10380.
* Acetate <=> Acetyl phosphate. ATP + Acetate <=> ADP + Acetyl phosphate (R00315, EC 2.7.2.1). Catalysed by acetate kinase: BWP33_09210.
* Acetyl phosphate <=> Acetyl-CoA. Acetyl-CoA + Orthophosphate <=> CoA + Acetyl phosphate (R00230, EC 2.3.1.8). Catalysed by phosphate acetyltransferase: BWP33_06795.
* (2R)-3-Sulfolactate => 3-Sulfopyruvate. (2R)-3-Sulfolactate + NAD+ <=> 3-Sulfopyruvate + NADH + H+ (R07136, EC 1.1.1.37). Catalysed by malate dehydrogenase: BWP33_10380.
* L-Serine => 5,10-Methylenetetrahydromethanopterin. L-Serine + 5,6,7,8-Tetrahydromethanopterin <=> 5,10-Methylenetetrahydromethanopterin + Glycine + H2O (R09099, EC 2.1.2.1). Catalysed by glycine hydroxymethyltransferase: glyA.
* 2-Phospho-D-glycerate <=> 3-Phospho-D-glycerate (R01518, EC 5.4.2.11). Catalysed by 2,3-bisphosphoglycerate-dependent phosphoglycerate mutase: gpmA (BWP33_00080); 2,3-bisphosphoglycerate-dependent phosphoglycerate mutase: BWP33_06010.
* Pyruvate => Phosphoenolpyruvate. ATP + Pyruvate + H2O <=> AMP + Phosphoenolpyruvate + Orthophosphate (R00199, EC 2.7.9.2). Catalysed by pyruvate, water dikinase: BWP33_10575.
* S-(Hydroxymethyl)glutathione => S-Formylglutathione. S-(Hydroxymethyl)glutathione + NAD+ <=> S-Formylglutathione + NADH + H+ (R06983, EC 1.1.1.284). Catalysed by S-(hydroxymethyl)glutathione dehydrogenase / alcohol dehydrogenase: BWP33_09915.
* S-Formylglutathione => Formate. S-Formylglutathione + H2O <=> Formate + Glutathione (R00527, EC 3.1.2.12). Catalysed by S-formylglutathione hydrolase: BWP33_09910.

## Compounds on the reference map, across all species
CO2; Pyruvate; Acetyl-CoA; Acetate; Oxaloacetate; Glycine; Glyoxylate; Formate; L-Serine; Formaldehyde; Phosphoenolpyruvate; L-Tyrosine; D-Fructose 6-phosphate; Tetrahydrofolate; Glycerone phosphate; D-Glyceraldehyde 3-phosphate; Methanol; 5,10-Methylenetetrahydrofolate; (S)-Malate; Hydroxypyruvate; Glycerone; 3-Phospho-D-glycerate; D-Ribulose 5-phosphate; Methylamine; Acetyl phosphate; D-Xylulose 5-phosphate; CO; D-Glycerate; 2-Oxoadipate; D-Fructose 1,6-bisphosphate; Tyramine; Dimethylamine; Trimethylamine; Sulfoacetaldehyde; 2-Phospho-D-glycerate; Methanofuran; Coenzyme F420; Formylmethanofuran; O-Phospho-L-serine; S-Formylglutathione; N-Methyl-L-glutamate; Reduced coenzyme F420; Trimethylamine N-oxide; 5,6,7,8-Tetrahydromethanopterin; 5-Formyl-5,6,7,8-tetrahydromethanopterin; Methane; 3-Phosphonooxypyruvate; Coenzyme M; 2-(Methylthio)ethanesulfonate; 5,10-Methenyltetrahydromethanopterin; L-Malyl-CoA; 5,10-Methylenetetrahydromethanopterin; 5-Methyl-5,6,7,8-tetrahydromethanopterin; Coenzyme B; 5-Amino-6-(1-D-ribitylamino)uracil; Coenzyme M 7-mercaptoheptanoylthreonine-phosphate heterodisulfide; 3-Sulfopyruvate; D-arabino-Hex-3-ulose 6-phosphate; (2R)-O-Phospho-3-sulfolactate; (2R)-3-Sulfolactate; S-(Hydroxymethyl)glutathione; (R)-(Homo)2-citrate; 2-Oxopimelate; 2-Oxosuberate; 7-Oxoheptanoic acid; 7-Mercaptoheptanoic acid; 7-Mercaptoheptanoylthreonine; (-)-threo-Iso(homo)2-citrate; (R)-(Homo)3-citrate; (-)-threo-Iso(homo)3-citrate; 5-Methyl-H4SPT; Tetrahydrosarcinapterin; Coenzyme F420-3; Coenzyme F420-1; Coenzyme F420-0; 7,8-Didemethyl-8-hydroxy-5-deazariboflavin; (2S)-Lactyl-2-diphospho-5'-guanosine; (2S)-2-Phospholactate; cis-(Homo)2-aconitate; cis-(Homo)3-aconitate; gamma-Glutamyltyramine; (5-Formylfuran-3-yl)methyl phosphate; [5-(Aminomethyl)furan-3-yl]methyl phosphate; [5-(Aminomethyl)furan-3-yl]methyl diphosphate; (4-{4-[2-(gamma-L-Glutamylamino)ethyl]phenoxymethyl}furan-2-yl)methanamine; 5-Amino-5-(4-hydroxybenzyl)-6-(D-ribitylimino)-5,6-dihydrouracil; Dehydro coenzyme F420-0; Enolpyruvoyl-2-diphospho-5'-guanosine

Name of this pathway: Methane metabolism - Simonsiella muelleri
KEGG pathway smur00680
Class: Metabolism > Energy metabolism

Methane is metabolized principally by methanotrophs and methanogens in the global carbon cycle. Methanotrophs consume methane as the only source of carbon, while methanogens produce methane as a metabolic byproduct. Methylotrophs, which are microorganisms that can obtain energy for growth by oxidizing one-carbon compounds, such as methanol and methane, are situated between methanotrophs and methanogens. Methanogens can obtain energy for growth by converting a limited number of substrates to methane under anaerobic conditions. Three types of methanogenic pathways are known: CO2 to methane, methanol to methane, and acetate to methane. Methanogens use 2-mercaptoethanesulfonate (CoM; coenzyme M) as the terminal methyl carrier in methanogenesis and have four enzymes for CoM biosynthesis. Coenzyme B-Coenzyme M heterodisulfide reductase (Hdr), requiring for the final reaction steps of methanogenic pathway, is divided into two types: cytoplasmic HdrABC in most methanogens and membrane-bound HdrED in Methanosarcina species. In methanotrophs and methyltrophs methane is oxidized to form formaldehyde, which is at the diverging point for further oxidation to CO2 for energy source and assimilation for biosynthesis. There are three pathways that convert formaldehyde to C2 or C3 compounds: serine pathway, ribulose monophosphate pathway, and xylulose monophosphate pathway. The first two pathways are found in prokaryotes and the third is found in yeast. As a special case of methylotrophs, various amines can be used as carbon sources in trimethylamine metabolism.

## Related pathways
* Glycolysis / Gluconeogenesis; Pentose phosphate pathway; Glycine, serine and threonine metabolism; Lysine biosynthesis; Glyoxylate and dicarboxylate metabolism; Other carbon fixation pathways; Riboflavin metabolism; Folate biosynthesis; Nitrogen metabolism; Sulfur metabolism
